# Nucleotide metabolism > deoxynucleotides > biosynthesis > ribonucleoside-diphosphate reductase heterodimer

Organism: Lactuca sativa
Source: MapMan bin assignment (PLAZA 5.0)

Nucleotide metabolism > deoxynucleotides > biosynthesis > ribonucleoside-diphosphate reductase heterodimer > large subunit (2):
- Lsat_1_v5_gn_2_67320
- Lsat_1_v5_gn_4_138460

Nucleotide metabolism > deoxynucleotides > biosynthesis > ribonucleoside-diphosphate reductase heterodimer > small subunit (3):
- Lsat_1_v5_gn_0_26040
- Lsat_1_v5_gn_5_77661
- Lsat_1_v5_gn_2_93100

Identifier: 6.3.1.1
Parent bin: Nucleotide metabolism > deoxynucleotides > biosynthesis
Child terms with annotated genes: Nucleotide metabolism > deoxynucleotides > biosynthesis > ribonucleoside-diphosphate reductase heterodimer > large subunit (2); Nucleotide metabolism > deoxynucleotides > biosynthesis > ribonucleoside-diphosphate reductase heterodimer > small subunit (3)
